A KEGG organism pathway
Organism: Lactiplantibacillus plantarum JDM1 (Prokaryotes > Bacteria > Bacilli > Lactiplantibacillus)
Derived from the reference map by orthology, which does not show that the pathway is active here.

Reactions:
  L-Alanine <=> D-Alanine (R00401, EC 5.1.1.1). Catalysed by alanine racemase: alr (JDM1_0423).
  D-Alanine => D-Alanyl-D-alanine. ATP + 2 D-Alanine <=> ADP + Orthophosphate + D-Alanyl-D-alanine (R01150, EC 6.3.2.4). Catalysed by D-alanine-D-alanine ligase: ddl (JDM1_1961).
  D-Alanine => O-D-Alanyl-poly(ribitol phosphate). ATP + D-Alanine + Poly(ribitol phosphate) <=> AMP + Diphosphate + O-D-Alanyl-poly(ribitol phosphate) (R02718, EC 6.1.1.13). Catalysed by D-alanine--poly(phosphoribitol) ligase subunit 1: dltA (JDM1_1687); D-alanine--poly(phosphoribitol) ligase subunit 2: dltC2 (JDM1_1176), dltC1 (JDM1_1685).
  L-Aspartate <=> D-Aspartate (R00491, EC 5.1.1.13). Catalysed by aspartate racemase: JDM1_1277.
  D-Glutamine => D-Glutamate. D-Glutamine + H2O <=> D-Glutamate + Ammonia (R01579, EC 3.5.1.2). Catalysed by phosphoribosylformylglycinamidine synthase subunit PurQ / glutaminase: purQ (JDM1_2184).
  D-Glutamate => UDP-N-acetylmuramoyl-L-alanyl-D-glutamate. ATP + UDP-N-acetylmuramoyl-L-alanine + D-Glutamate <=> ADP + Orthophosphate + UDP-N-acetylmuramoyl-L-alanyl-D-glutamate (R02783, EC 6.3.2.9). Catalysed by UDP-N-acetylmuramoylalanine--D-glutamate ligase: murD (JDM1_1839).
  L-Glutamate <=> D-Glutamate (R00260, EC 5.1.1.3). Catalysed by glutamate racemase: murI (JDM1_1901).
  D-Serine <=> Pyruvate. D-Serine <=> Pyruvate + Ammonia (R00221, EC 4.3.1.18). Catalysed by D-serine dehydratase: dsdA (JDM1_2228).
  LL-2,6-Diaminoheptanedioate <=> meso-2,6-Diaminoheptanedioate (R02735, EC 5.1.1.7). Catalysed by diaminopimelate epimerase: dapF (JDM1_1829).
  meso-2,6-Diaminoheptanedioate => L-Lysine. meso-2,6-Diaminoheptanedioate <=> L-Lysine + CO2 (R00451, EC 4.1.1.20). Catalysed by diaminopimelate decarboxylase: lysA (JDM1_1442).

This pathway is D-Amino acid metabolism - Lactiplantibacillus plantarum JDM1.
KEGG pathway lpj00470
Class: Metabolism > Metabolism of other amino acids
